# Citrate cycle (TCA cycle) - Pseudomonas zeae
KEGG pathway pze00020
Organism: Pseudomonas zeae (Prokaryotes > Bacteria > other Gammaproteobacteria > Pseudomonas)
Projected from a reference pathway through KEGG orthologs, so not all of it need apply to this organism.
Class: Metabolism > Carbohydrate metabolism

## Citrate cycle (TCA cycle, Krebs cycle) (module M00009, complete in this genome)
Step 1: Acetyl-CoA + Oxaloacetate <=> Citrate. Citrate + CoA <=> Acetyl-CoA + H2O + Oxaloacetate (R00351, EC 2.3.3.1, 2.3.3.5). Catalysed by citrate synthase: gltA (HU754_009595); 2-methylcitrate synthase: prpC (HU754_010420).
Step 2: Citrate <=> Isocitrate. Citrate <=> cis-Aconitate + H2O (R01325, EC 4.2.1.3). Catalysed by aconitate hydratase 2 / 2-methylisocitrate dehydratase: acnB (HU754_018335); aconitate hydratase A / 2-methylisocitrate dehydratase: acnA (HU754_020695). Then: Isocitrate <=> cis-Aconitate + H2O (R01900, EC 4.2.1.3). Catalysed by aconitate hydratase 2 / 2-methylisocitrate dehydratase: acnB; aconitate hydratase A / 2-methylisocitrate dehydratase: acnA. Alternatively: Citrate <=> Isocitrate (R01324, EC 4.2.1.3). Catalysed by aconitate hydratase 2 / 2-methylisocitrate dehydratase: acnB; aconitate hydratase A / 2-methylisocitrate dehydratase: acnA.
Step 3: Isocitrate => 2-Oxoglutarate. Isocitrate + NADP+ <=> Oxalosuccinate + NADPH + H+ (R01899, EC 1.1.1.42). Catalysed by isocitrate dehydrogenase: HU754_011535, icd (HU754_011540). Then: Oxalosuccinate <=> 2-Oxoglutarate + CO2 (R00268, EC 1.1.1.42). Catalysed by isocitrate dehydrogenase: HU754_011535, icd. Alternatively: Isocitrate + NADP+ <=> 2-Oxoglutarate + CO2 + NADPH + H+ (R00267, EC 1.1.1.42). Catalysed by isocitrate dehydrogenase: HU754_011535, icd.
Step 4: 2-Oxoglutarate + Enzyme N6-(lipoyl)lysine => [Dihydrolipoyllysine-residue succinyltransferase] S-succinyldihydrolipoyllysine. 2-Oxoglutarate + Thiamin diphosphate <=> 3-Carboxy-1-hydroxypropyl-ThPP + CO2 (R00621, EC 1.2.4.2). Catalysed by 2-oxoglutarate dehydrogenase E1 component: HU754_009620. Then: 3-Carboxy-1-hydroxypropyl-ThPP + Enzyme N6-(lipoyl)lysine <=> [Dihydrolipoyllysine-residue succinyltransferase] S-succinyldihydrolipoyllysine + Thiamin diphosphate (R03316, EC 1.2.4.2). Catalysed by 2-oxoglutarate dehydrogenase E1 component: HU754_009620. Alternatively: 2-Oxoglutarate + Enzyme N6-(lipoyl)lysine <=> [Dihydrolipoyllysine-residue succinyltransferase] S-succinyldihydrolipoyllysine + CO2 (R01700, EC 1.2.4.2). Catalysed by 2-oxoglutarate dehydrogenase E1 component: HU754_009620.
Step 5: [Dihydrolipoyllysine-residue succinyltransferase] S-succinyldihydrolipoyllysine <=> Succinyl-CoA + Enzyme N6-(dihydrolipoyl)lysine. Succinyl-CoA + Enzyme N6-(dihydrolipoyl)lysine <=> CoA + [Dihydrolipoyllysine-residue succinyltransferase] S-succinyldihydrolipoyllysine (R02570, EC 2.3.1.61). Catalysed by 2-oxoglutarate dehydrogenase E2 component (dihydrolipoamide succinyltransferase): odhB (HU754_009625).
Step 6: Enzyme N6-(dihydrolipoyl)lysine <=> Enzyme N6-(lipoyl)lysine. Enzyme N6-(dihydrolipoyl)lysine + NAD+ <=> Enzyme N6-(lipoyl)lysine + NADH + H+ (R07618, EC 1.8.1.4). Catalysed by dihydrolipoyl dehydrogenase: lpdA (HU754_000835), lpdA (HU754_009630), lpdA (HU754_012065).
Step 7: Succinyl-CoA <=> Succinate. ATP + Succinate + CoA <=> ADP + Orthophosphate + Succinyl-CoA (R00405, EC 6.2.1.5). Catalysed by succinyl-CoA synthetase alpha subunit: sucD (HU754_009640); succinyl-CoA synthetase beta subunit: sucC (HU754_009635). Alternatively: Succinyl-CoA + Acetate <=> Acetyl-CoA + Succinate (R10343, EC 2.8.3.18). Catalysed by succinyl-CoA:acetate CoA-transferase: HU754_001595.
Step 8: Succinate <=> Fumarate. Quinone + Succinate <=> Hydroquinone + Fumarate (R02164, EC 1.3.5.1). Catalysed by succinate dehydrogenase flavoprotein subunit: sdhA (HU754_009610); succinate dehydrogenase iron-sulfur subunit: HU754_009615; succinate dehydrogenase cytochrome b subunit: sdhC (HU754_009600); succinate dehydrogenase membrane anchor subunit: sdhD (HU754_009605).
Step 9: Fumarate <=> (S)-Malate. (S)-Malate <=> Fumarate + H2O (R01082, EC 4.2.1.2). Catalysed by fumarate hydratase, class I: HU754_023505; fumarate hydratase, class II: HU754_005700, HU754_021630.
Step 10: (S)-Malate => Oxaloacetate. (S)-Malate + Quinone <=> Oxaloacetate + Hydroquinone (R00361, EC 1.1.5.4). Catalysed by malate dehydrogenase (quinone): mqo (HU754_018495), mqo (HU754_025035).

## Pyruvate oxidation, pyruvate => acetyl-CoA (module M00307, complete in this genome)
Step 1: Pyruvate + Thiamin diphosphate => 2-(alpha-Hydroxyethyl)thiamine diphosphate. Pyruvate + Thiamin diphosphate <=> 2-(alpha-Hydroxyethyl)thiamine diphosphate + CO2 (R00014, EC 1.2.4.1). Catalysed by pyruvate dehydrogenase E1 component: aceE (HU754_003425), mdeB (HU754_016820).
Step 2: 2-(alpha-Hydroxyethyl)thiamine diphosphate + Enzyme N6-(lipoyl)lysine <=> [Dihydrolipoyllysine-residue acetyltransferase] S-acetyldihydrolipoyllysine + Thiamin diphosphate (R03270, EC 1.2.4.1). Catalysed by pyruvate dehydrogenase E1 component: aceE, mdeB.
Step 3: [Dihydrolipoyllysine-residue acetyltransferase] S-acetyldihydrolipoyllysine <=> Acetyl-CoA + Enzyme N6-(dihydrolipoyl)lysine. Acetyl-CoA + Enzyme N6-(dihydrolipoyl)lysine <=> CoA + [Dihydrolipoyllysine-residue acetyltransferase] S-acetyldihydrolipoyllysine (R02569, EC 2.3.1.12). Catalysed by pyruvate dehydrogenase E2 component (dihydrolipoyllysine-residue acetyltransferase): aceF (HU754_003420).
  Alternative to steps 1-3: Pyruvate => Acetyl-CoA. Pyruvate + CoA + NAD+ <=> Acetyl-CoA + CO2 + NADH + H+ (R00209, EC 1.2.1.104). Catalysed by pyruvate dehydrogenase E1 component: aceE, mdeB; dihydrolipoyl dehydrogenase: lpdA; pyruvate dehydrogenase E2 component (dihydrolipoyllysine-residue acetyltransferase): aceF.
Step 4: Enzyme N6-(dihydrolipoyl)lysine <=> Enzyme N6-(lipoyl)lysine. Reaction R07618 (lpdA), as in step 6 of module M00009.

## Further reactions
  Oxaloacetate => Phosphoenolpyruvate. ATP + Oxaloacetate <=> ADP + Phosphoenolpyruvate + CO2 (R00341, EC 4.1.1.49). Catalysed by phosphoenolpyruvate carboxykinase (ATP): HU754_002380.
  Pyruvate => Oxaloacetate. ATP + Pyruvate + HCO3- <=> ADP + Orthophosphate + Oxaloacetate (R00344, EC 6.4.1.1). Catalysed by pyruvate carboxylase subunit A: HU754_000660; pyruvate carboxylase subunit B: oadA (HU754_000655).

## Modules complete in this genome
  Citrate cycle, first carbon oxidation, oxaloacetate => 2-oxoglutarate (M00010)
  Citrate cycle, second carbon oxidation, 2-oxoglutarate => oxaloacetate (M00011)
  Gluconeogenesis, oxaloacetate => fructose-6P (M00003)
  Citrate cycle (TCA cycle, Krebs cycle) (M00009)
  Pyruvate oxidation, pyruvate => acetyl-CoA (M00307)
  Methylcitrate cycle (M00982)
